# Two-component system - Nostoc punctiforme
KEGG pathway npu02020
Organism: Nostoc punctiforme (Prokaryotes > Bacteria > Cyanobacteriota > Nostoc)
The steps and any description are KEGG's general ones. This genome's genes are matched to them by orthology.
Class: Environmental Information Processing > Signal transduction

Interactions and regulation (reference wiring, genes placed by orthology):
- Key: -> activation, -| inhibition, => induced expression, =| repressed expression, --- binding, -+- dissociation, ..> indirect effect, -/- lost interaction, ... state change.
- Orthophosphate is linked to Npun_F4215 [phoR] (relation type not given)
- Npun_F4215 [phoR] -> Npun_F4214 [phoB]; Npun_R4743 [phoB1] (phosphorylation)
- Npun_R4743 [phoB1] => Npun_R0280 [phoD]/Npun_R3764 [phoD]/Npun_F1317 [phoD]
- Copper is linked to Npun_R5315 [cusS] (relation type not given)
- Potassium cation -> Npun_R0299 [kdpD]
- Manganese is linked to Npun_F5193 [manS] (relation type not given)
- Npun_F5193 [manS] -> Npun_R6360 [manR] (phosphorylation)
- Npun_R3716 [nblS] -> Npun_R4160 [nblR] (phosphorylation)
- Npun_R5764 [sasA] -> Npun_F3659 [rpaA] (phosphorylation)
- Hydrogen is linked to the complex of Npun_F0368 [hupU] + Npun_F0369 [hupV] (relation type not given)
- Npun_F5963 [pilJ] -> Npun_F5960 [pilG]; Npun_F5961 [pilH] (phosphorylation)
- Npun_F5962 [cheW] -> Npun_F3540 [cheB] group (Npun_F3540 [cheB], Npun_F0262 [cheB], Npun_BF231 [cheB], Npun_F0263 [cheBR]) (phosphorylation)
- the complex of Npun_R6013 [pixI]/Npun_F5638 [pixI]/Npun_F2163 [pixI] + Npun_F5639 [pixJ] group (Npun_F5639 [pixJ], Npun_F2164 [pixJ], Npun_F1883 [pixJ], Npun_R6012 [pixJ]) + Npun_R6010 [pixL]/Npun_F2165 [pixL]/Npun_F5640 [pixL] -> Npun_R6015 [pixG] group (Npun_R6015 [pixG], Npun_F5636 [pixG], Npun_F2161 [pixG], Npun_F1084 [pixG], Npun_F5682 [pixG]); Npun_R6014 [pixH] group (Npun_R6014 [pixH], Npun_F2162 [pixH], Npun_F5637 [pixH], Npun_F1085 [pixH]) (phosphorylation)
- the complex of Npun_R0247 [wspA]/Npun_R0249 [wspA] + Npun_R0250 [wspB]/Npun_R0246 [wspD] + Npun_R0245 [wspE] -> Npun_R0244 [wspF] (phosphorylation)
- Npun_R0244 [wspF] -| Npun_R0247 [wspA]/Npun_R0249 [wspA] (demethylation)
- Npun_F0020 [cph1]/Npun_F1183 [cph1] -> Npun_F0021 [rcp1] (phosphorylation)
- Npun_R0248 [wspC] -> Npun_R0247 [wspA]/Npun_R0249 [wspA] (methylation)

Genes:
- Npun_F4215: histidine kinase [K07636; EC 2.7.13.3]
- Npun_F4214: two component transcriptional regulator, winged helix family [K07657]
- Npun_R4743: response regulator receiver protein [K07658]
- Npun_R0280: Alkaline phosphatase [K01113; EC 3.1.3.1]
- Npun_R3764: Alkaline phosphatase [K01113; EC 3.1.3.1]
- Npun_F1317: Alkaline phosphatase [K01113; EC 3.1.3.1]
- Npun_F0891: phosphate ABC transporter, periplasmic phosphate-binding protein [K02040]
- Npun_R4111: phosphate ABC transporter, periplasmic phosphate-binding protein [K02040]
- Npun_AF096: conserved hypothetical protein [K02040]
- Npun_F5536: periplasmic phosphate-binding protein of phosphate ABC transporter [K02040]
- Npun_R5676: phosphate ABC transporter, periplasmic phosphate-binding protein [K02040]
- Npun_R4760: phosphate binding protein [K02040]
- Npun_F6192: periplasmic phosphate-binding protein of phosphate ABC transporter [K02040]
- Npun_F6190: periplasmic phosphate-binding protein of phosphate ABC transporter [K02040]
- Npun_F1045: efflux transporter, RND family, MFP subunit [K07799]
- Npun_R5315: integral membrane sensor signal transduction histidine kinase [K07644; EC 2.7.13.3]
- Npun_R0299: osmosensitive K+ channel signal transduction histidine kinase, sensor domain protein [K07646; EC 2.7.13.3]
- Npun_R0302: potassium-transporting ATPase, A subunit [K01546]
- Npun_F0718: potassium-transporting ATPase, A subunit [K01546]
- Npun_R0301: K+-transporting ATPase, B subunit [K01547; EC 7.2.2.6]
- Npun_F0719: K+-transporting ATPase, B subunit [K01547; EC 7.2.2.6]
- Npun_R0300: potassium-transporting ATPase, C subunit [K01548]
- Npun_F0721: potassium-transporting ATPase, C subunit [K01548]
- Npun_R5530: cytochrome oxidase assembly [K02259; EC 1.17.99.9]
- Npun_F0001: chromosomal replication initiator protein DnaA [K02313]
- Npun_F5193: integral membrane sensor signal transduction histidine kinase [K11520; EC 2.7.13.3]
- Npun_R6360: two component transcriptional regulator, winged helix family [K11521]
- Npun_R3716: multi-sensor signal transduction histidine kinase [K07769; EC 2.7.13.3]
- Npun_R4160: two component transcriptional regulator, winged helix family [K11332]
- Npun_R5764: histidine kinase with KaiB domain, SasA [K08479; EC 2.7.13.3]
- Npun_F3659: two component transcriptional regulator, winged helix family [K10697]
- Npun_F5788: two component transcriptional regulator, winged helix family [K11329]
- Npun_F6321: two component transcriptional regulator, winged helix family [K11329]
- Npun_R3241: two component transcriptional regulator, winged helix family [K11329]
- Npun_F4609: protein of unknown function DUF470 [K14205; EC 2.3.2.3]
- Npun_R0488: peptidase M15D, vanX D-ala-D-ala dipeptidase [K08641; EC 3.4.13.22]
- Npun_R4455: peptidase M15B and M15C, D,D-carboxypeptidase VanY/endolysin [K07260; EC 3.4.17.14]
- Npun_F1023: malic enzyme, NAD-binding [K00027; EC 1.1.1.38]
- Npun_F5503: UDP-glucose/GDP-mannose dehydrogenase [K00066; EC 1.1.1.132]
- Npun_R6231: fatty acid desaturase [K10255; EC 1.14.19.23, 1.14.19.45]
- Npun_F4466: nitrogen regulatory protein P-II, GlnB [K04751]
- Npun_R0003: glutamine synthetase, catalytic region [K01915; EC 6.3.1.2]
- Npun_R5387: glutamine synthetase GlnA [K01915; EC 6.3.1.2]
- Npun_F0676: general secretion pathway protein H [K02650]
- Npun_F0368: Ni Fe-hydrogenase I small subunit, HupS [K23548; EC 1.12.99.6]
- Npun_F0369: nickel-dependent hydrogenase, large subunit, HupL [K23549; EC 1.12.99.6]
- Npun_F3533: MCP methyltransferase, CheR-type [K00575; EC 2.1.1.80]
- Npun_F0263: MCP methyltransferase, CheR-type with PAS/PAC sensor [K13924; EC 2.1.1.80, 3.1.1.61]
- Npun_F5962: putative CheW protein [K03408]
- Npun_F3540: CheB methylesterase [K03412; EC 3.1.1.61, 3.5.1.44]
- Npun_F0262: CheB methylesterase [K03412; EC 3.1.1.61, 3.5.1.44]
- Npun_BF231: CheB methylesterase [K03412; EC 3.1.1.61, 3.5.1.44]
- Npun_F5963: methyl-accepting chemotaxis sensory transducer [K02660]
- Npun_F5960: response regulator receiver protein [K02657]
- Npun_F5961: response regulator receiver, CheY [K02658]
- Npun_F5639: methyl-accepting chemotaxis sensory transducer with phytochrome sensor [K11525]
- Npun_F2164: methyl-accepting chemotaxis sensory transducer with phytochrome sensor [K11525]
- Npun_F1883: putative GAF sensor protein [K11525]
- Npun_R6012: methyl-accepting chemotaxis sensory transducer with phytochrome sensor [K11525]
- Npun_R6013: putative CheW protein [K11524]
- Npun_F5638: putative CheW protein [K11524]
- Npun_F2163: putative CheW protein [K11524]
- Npun_R6010: CheA signal transduction histidine kinase [K11526]
- Npun_F2165: CheA signal transduction histidine kinase [K11526]
- Npun_F5640: CheA signal transduction histidine kinase [K11526]
- Npun_R6015: response regulator receiver protein [K11522]
- Npun_F5636: response regulator receiver protein [K11522]
- Npun_F2161: response regulator receiver protein [K11522]
- Npun_F1084: response regulator receiver protein [K11522]
- Npun_F5682: response regulator receiver protein PatA [K11522]
- Npun_R6014: response regulator receiver, CheY [K11523]
- Npun_F2162: response regulator receiver, CheY [K11523]
- Npun_F5637: response regulator receiver, CheY [K11523]
- Npun_F1085: response regulator receiver protein [K11523]
- Npun_R0248: MCP methyltransferase, CheR-type with Tpr repeats [K13486]
- Npun_R0247: methyl-accepting chemotaxis sensory transducer [K13487]
- Npun_R0249: methyl-accepting chemotaxis sensory transducer [K13487]
- Npun_R0250: putative CheW protein [K13488]
- Npun_R0246: putative CheW protein [K13489]
- Npun_R0245: CheA signal transduction histidine kinase [K13490]
- Npun_R0244: response regulator receiver modulated CheB methylesterase [K13491; EC 3.1.1.61]
- Npun_F0020: multi-sensor signal transduction histidine kinase [K11354; EC 2.7.13.3]
- Npun_F1183: multi-sensor signal transduction histidine kinase [K11354; EC 2.7.13.3]
- Npun_F0021: response regulator receiver protein [K11355]
- Npun_F3492: transcriptional regulator, Crp/Fnr family [K10914]
- Npun_F3815: glutaminase [K01425; EC 3.5.1.2]
- Npun_F6494: glutaminase [K01425; EC 3.5.1.2]
- Npun_F1000: GAF sensor signal transduction histidine kinase [K11356; EC 2.7.13.3]
- Npun_F0458: polysaccharide export protein [K01991]
- Npun_R5507: polysaccharide export protein [K01991]
- Npun_F0449: protein tyrosine phosphatase [K25307; EC 3.1.3.48]
- Npun_R2505: UDP-N-acetylglucosamine 2-epimerase [K01791; EC 5.1.3.14]
